L-isoleucine biosynthesis in Erythrobacter sanguineus

Class: Amino-acid biosynthesis. Proteins placed by automatic annotation (unreviewed entries).

Sub-pathway: L-isoleucine from 2-oxobutanoate
Step 1 of 4: acetolactate synthase (EC 2.2.1.6). Genes: SAMN02745193_00316 (A0A1M7RSR3), SAMN02745193_00315 (A0A1M7RSX5)
  2 pyruvate + H(+) = (2S)-2-acetolactate + CO2 [RHEA:25249]
Step 2 of 4: ketol-acid reductoisomerase (NADP(+)) (EC 1.1.1.86); ketol-acid reductoisomerase [NAD(P)(+)] (EC 1.1.1.383). Genes: ilvC (SAMN02745193_00317, A0A1M7RT25)
  (2R)-2,3-dihydroxy-3-methylbutanoate + NADP(+) = (2S)-2-acetolactate + NADPH + H(+) [RHEA:22068]
  (2R,3R)-2,3-dihydroxy-3-methylpentanoate + NADP(+) = (S)-2-ethyl-2-hydroxy-3-oxobutanoate + NADPH + H(+) [RHEA:13493]
Step 3 of 4: dihydroxy-acid dehydratase (EC 4.2.1.9). Genes: ilvD (SAMN02745193_00964, A0A1M7S4Z4)
  (2R)-2,3-dihydroxy-3-methylbutanoate = 3-methyl-2-oxobutanoate + H2O [RHEA:24809]
  (2R,3R)-2,3-dihydroxy-3-methylpentanoate = (S)-3-methyl-2-oxopentanoate + H2O [RHEA:27694]
Step 4 of 4: branched-chain-amino-acid transaminase (EC 2.6.1.42). Genes: SAMN02745193_00747 (A0A1M7S1R2)
  L-leucine + 2-oxoglutarate = 4-methyl-2-oxopentanoate + L-glutamate [RHEA:18321]
  L-valine + 2-oxoglutarate = 3-methyl-2-oxobutanoate + L-glutamate [RHEA:24813]
  L-isoleucine + 2-oxoglutarate = (S)-3-methyl-2-oxopentanoate + L-glutamate [RHEA:24801]
